MapMan bin: Vesicle trafficking > post-Golgi trafficking > vesicle tethering > HOPS/CORVET tethering complexes > HOPS-specific component VPS41/VAM2
Species: Acer truncatum
Database: MapMan bin assignment (PLAZA 5.0)
Identifier: 22.3.4.9.6
Parent bin: Vesicle trafficking > post-Golgi trafficking > vesicle tethering > HOPS/CORVET tethering complexes

Genes assigned to this bin (1):
- Atru.chr3.3491
